Glycogen biosynthesis in Andreprevotia lacus DSM 23236

Class: Glycan biosynthesis. Proteins placed by automatic annotation (unreviewed entries).

Member: glucose-1-phosphate adenylyltransferase (EC 2.7.7.27). Genes: glgC (SAMN02745857_00813, A0A1W1X7L4)
  alpha-D-glucose 1-phosphate + ATP + H(+) = ADP-alpha-D-glucose + diphosphate [RHEA:12120]
Member: starch synthase (EC 2.4.1.21). Genes: glgA (SAMN02745857_00812, A0A1W1X7M2)
  [(1->4)-alpha-D-glucosyl](n) + ADP-alpha-D-glucose = [(1->4)-alpha-D-glucosyl](n+1) + ADP + H(+) [RHEA:18189]
Other members. Genes: glgB (SAMN02745857_00816, A0A1W1X7E6)
